Organism: Methanocaldococcus villosus KIN24-T80. Proteins placed by automatic annotation (unreviewed entries).

Member: 7-carboxy-7-deazaguanine synthase (EC 4.3.99.3). Genes: queE (J422_06897, N6V013)
  6-carboxy-5,6,7,8-tetrahydropterin + H(+) = 7-carboxy-7-carbaguanine + NH4(+) [RHEA:27974]
Member: 7-cyano-7-deazaguanine synthase (EC 6.3.4.20). Genes: queC (J422_03054, N6UVB9)
  7-carboxy-7-carbaguanine + NH4(+) + 2 ATP = 7-cyano-7-carbaguanine + 2 AMP + 2 diphosphate + 2 H(+) [RHEA:27982]

Pathway: 7-cyano-7-deazaguanine biosynthesis (purine metabolism) in Methanocaldococcus villosus KIN24-T80.
